Pathway: Lipoic acid metabolism - Microbulbifer thermotolerans
KEGG pathway mthd00785
Organism: Microbulbifer thermotolerans (Prokaryotes > Bacteria > other Gammaproteobacteria > Microbulbifer)
The steps and any description are KEGG's general ones. This genome's genes are matched to them by orthology.
Class: Metabolism > Metabolism of cofactors and vitamins

Pyruvate oxidation, pyruvate => acetyl-CoA (module M00307, complete in this genome):
1. Pyruvate + Thiamin diphosphate => 2-(alpha-Hydroxyethyl)thiamine diphosphate. Pyruvate + Thiamin diphosphate <=> 2-(alpha-Hydroxyethyl)thiamine diphosphate + CO2 (R00014, EC 1.2.4.1). Catalysed by pyruvate dehydrogenase E1 component: aceE (A3224_12375).
2. 2-(alpha-Hydroxyethyl)thiamine diphosphate + Enzyme N6-(lipoyl)lysine <=> [Dihydrolipoyllysine-residue acetyltransferase] S-acetyldihydrolipoyllysine + Thiamin diphosphate (R03270, EC 1.2.4.1). Catalysed by pyruvate dehydrogenase E1 component: aceE.
3. [Dihydrolipoyllysine-residue acetyltransferase] S-acetyldihydrolipoyllysine => Acetyl-CoA + Enzyme N6-(dihydrolipoyl)lysine. Acetyl-CoA + Enzyme N6-(dihydrolipoyl)lysine <=> CoA + [Dihydrolipoyllysine-residue acetyltransferase] S-acetyldihydrolipoyllysine (R02569, EC 2.3.1.12). Catalysed by pyruvate dehydrogenase E2 component (dihydrolipoyllysine-residue acetyltransferase): A3224_12370.
  Alternative to steps 1-3: Pyruvate => Acetyl-CoA. Pyruvate + CoA + NAD+ <=> Acetyl-CoA + CO2 + NADH + H+ (R00209, EC 1.2.1.104). Catalysed by pyruvate dehydrogenase E1 component: aceE; dihydrolipoyl dehydrogenase: A3224_05420; pyruvate dehydrogenase E2 component (dihydrolipoyllysine-residue acetyltransferase): A3224_12370.
4. Enzyme N6-(dihydrolipoyl)lysine <=> Enzyme N6-(lipoyl)lysine. Enzyme N6-(dihydrolipoyl)lysine + NAD+ <=> Enzyme N6-(lipoyl)lysine + NADH + H+ (R07618, EC 1.8.1.4). Catalysed by dihydrolipoyl dehydrogenase: A3224_05420.

Lipoic acid biosynthesis, plants and bacteria, octanoyl-ACP => dihydrolipoyl-E2/H (module M00881, complete in this genome):
1. Octanoyl-[acp] => [Lipoyl-carrier protein E2]-N6-octanoyl-L-lysine. Octanoyl-[acp] + Lipoyl-carrier protein E2 <=> [Lipoyl-carrier protein E2]-N6-octanoyl-L-lysine + Acyl-carrier protein (R12427, EC 2.3.1.181). Catalysed by lipoyl(octanoyl) transferase: A3224_04310.
2. [Lipoyl-carrier protein E2]-N6-octanoyl-L-lysine => Enzyme N6-(dihydrolipoyl)lysine. [Lipoyl-carrier protein E2]-N6-octanoyl-L-lysine + [Fe-S] cluster scaffold protein carrying a [4Fe-4S]2+ cluster + 2 S-Adenosyl-L-methionine + 2 Reduced [2Fe-2S] ferredoxin + 8 H+ <=> Enzyme N6-(dihydrolipoyl)lysine + [Fe-S] cluster scaffold protein + 2 Hydrogen sulfide + 4 Fe2+ + 2 L-Methionine + 2 5'-Deoxyadenosine + 2 Oxidized [2Fe-2S] ferredoxin (R12423, EC 2.8.1.8). Catalysed by lipoyl synthase: A3224_04315.
3. From the substrate of step 1: Octanoyl-[acp] => [Glycine cleavage system H]-N6-octanoyl-L-lysine. Octanoyl-[acp] + Glycine cleavage system H <=> [Glycine cleavage system H]-N6-octanoyl-L-lysine + Acyl-carrier protein (R12428, EC 2.3.1.181). Catalysed by lipoyl(octanoyl) transferase: A3224_04310.
4. [Glycine cleavage system H]-N6-octanoyl-L-lysine => Dihydrolipoylprotein. [Glycine cleavage system H]-N6-octanoyl-L-lysine + [Fe-S] cluster scaffold protein carrying a [4Fe-4S]2+ cluster + 2 S-Adenosyl-L-methionine + 2 Reduced [2Fe-2S] ferredoxin + 8 H+ <=> Dihydrolipoylprotein + [Fe-S] cluster scaffold protein + 2 Hydrogen sulfide + 4 Fe2+ + 2 L-Methionine + 2 5'-Deoxyadenosine + 2 Oxidized [2Fe-2S] ferredoxin (R12424, EC 2.8.1.8). Catalysed by lipoyl synthase: A3224_04315.

Glycine cleavage system (module M00621, complete in this genome):
1. Glycine + Lipoylprotein <=> [Protein]-S8-aminomethyldihydrolipoyllysine + CO2 (R03425, EC 1.4.4.2). Catalysed by glycine cleavage system P protein (glycine dehydrogenase): A3224_11555.
2. [Protein]-S8-aminomethyldihydrolipoyllysine + Tetrahydrofolate <=> Dihydrolipoylprotein + 5,10-Methylenetetrahydrofolate + Ammonia (R04125, EC 2.1.2.10). Catalysed by glycine cleavage system T protein (aminomethyltransferase): gcvT (A3224_14100).
3. Dihydrolipoylprotein <=> Lipoylprotein. Dihydrolipoylprotein + NAD+ <=> Lipoylprotein + NADH + H+ (R03815, EC 1.8.1.4). Catalysed by dihydrolipoyl dehydrogenase: A3224_05420.
4. From the substrate of step 2: Glycine + Tetrahydrofolate => Ammonia + 5,10-Methylenetetrahydrofolate. Glycine + Tetrahydrofolate + NAD+ <=> 5,10-Methylenetetrahydrofolate + Ammonia + CO2 + NADH + H+ (R01221, EC 1.4.1.27). Catalysed by glycine cleavage system P protein (glycine dehydrogenase): A3224_11555; dihydrolipoyl dehydrogenase: A3224_05420; glycine cleavage system T protein (aminomethyltransferase): gcvT; glycine cleavage system H protein: A3224_14095.

Further reactions:
  Links Enzyme N6-(dihydrolipoyl)lysine + 2-Methylpropanoyl-CoA and [Dihydrolipoyllysine-residue (2-methylpropanoyl)transferase] S-(2-methylpropanoyl)dihydrolipoyllysine. 2-Methylpropanoyl-CoA + Enzyme N6-(dihydrolipoyl)lysine <=> CoA + [Dihydrolipoyllysine-residue (2-methylpropanoyl)transferase] S-(2-methylpropanoyl)dihydrolipoyllysine (R02662, EC 2.3.1.168). Catalysed by 2-oxoisovalerate dehydrogenase E2 component (dihydrolipoyl transacylase): A3224_16175.
  Links Enzyme N6-(dihydrolipoyl)lysine + (S)-2-Methylbutanoyl-CoA and [Dihydrolipoyllysine-residue (2-methylpropanoyl)transferase] S-(2-methylbutanoyl)dihydrolipoyllysine. (S)-2-Methylbutanoyl-CoA + Enzyme N6-(dihydrolipoyl)lysine <=> CoA + [Dihydrolipoyllysine-residue (2-methylpropanoyl)transferase] S-(2-methylbutanoyl)dihydrolipoyllysine (R03174, EC 2.3.1.168). Catalysed by 2-oxoisovalerate dehydrogenase E2 component (dihydrolipoyl transacylase): A3224_16175.
  Links Enzyme N6-(dihydrolipoyl)lysine + 3-Methylbutanoyl-CoA and [Dihydrolipoyllysine-residue (2-methylpropanoyl)transferase] S-(3-methylbutanoyl)dihydrolipoyllysine. 3-Methylbutanoyl-CoA + Enzyme N6-(dihydrolipoyl)lysine <=> CoA + [Dihydrolipoyllysine-residue (2-methylpropanoyl)transferase] S-(3-methylbutanoyl)dihydrolipoyllysine (R04097, EC 2.3.1.168). Catalysed by 2-oxoisovalerate dehydrogenase E2 component (dihydrolipoyl transacylase): A3224_16175.
  2-Oxoglutarate + Thiamin diphosphate => 3-Carboxy-1-hydroxypropyl-ThPP. 2-Oxoglutarate + Thiamin diphosphate <=> 3-Carboxy-1-hydroxypropyl-ThPP + CO2 (R00621, EC 1.2.4.2). Catalysed by 2-oxoglutarate dehydrogenase E1 component: A3224_05410.
  3-Carboxy-1-hydroxypropyl-ThPP + Enzyme N6-(lipoyl)lysine <=> [Dihydrolipoyllysine-residue succinyltransferase] S-succinyldihydrolipoyllysine + Thiamin diphosphate (R03316, EC 1.2.4.2). Catalysed by 2-oxoglutarate dehydrogenase E1 component: A3224_05410.
  Links Thiamin diphosphate + 3-Methyl-2-oxobutanoic acid and 2-Methyl-1-hydroxypropyl-ThPP. 3-Methyl-2-oxobutanoic acid + Thiamin diphosphate <=> 2-Methyl-1-hydroxypropyl-ThPP + CO2 (R07599, EC 1.2.4.4). Catalysed by 2-oxoisovalerate dehydrogenase E1 component subunit alpha: A3224_16185; 2-oxoisovalerate dehydrogenase E1 component subunit beta: A3224_16180.
  Links 2-Methyl-1-hydroxypropyl-ThPP + Enzyme N6-(lipoyl)lysine and Thiamin diphosphate + [Dihydrolipoyllysine-residue (2-methylpropanoyl)transferase] S-(2-methylpropanoyl)dihydrolipoyllysine. 2-Methyl-1-hydroxypropyl-ThPP + Enzyme N6-(lipoyl)lysine <=> [Dihydrolipoyllysine-residue (2-methylpropanoyl)transferase] S-(2-methylpropanoyl)dihydrolipoyllysine + Thiamin diphosphate (R07600, EC 1.2.4.4). Catalysed by 2-oxoisovalerate dehydrogenase E1 component subunit alpha: A3224_16185; 2-oxoisovalerate dehydrogenase E1 component subunit beta: A3224_16180.
  Links Thiamin diphosphate + 4-Methyl-2-oxopentanoate and 3-Methyl-1-hydroxybutyl-ThPP. 4-Methyl-2-oxopentanoate + Thiamin diphosphate <=> 3-Methyl-1-hydroxybutyl-ThPP + CO2 (R07601, EC 1.2.4.4). Catalysed by 2-oxoisovalerate dehydrogenase E1 component subunit alpha: A3224_16185; 2-oxoisovalerate dehydrogenase E1 component subunit beta: A3224_16180.
  Links 3-Methyl-1-hydroxybutyl-ThPP + Enzyme N6-(lipoyl)lysine and Thiamin diphosphate + [Dihydrolipoyllysine-residue (2-methylpropanoyl)transferase] S-(3-methylbutanoyl)dihydrolipoyllysine. 3-Methyl-1-hydroxybutyl-ThPP + Enzyme N6-(lipoyl)lysine <=> [Dihydrolipoyllysine-residue (2-methylpropanoyl)transferase] S-(3-methylbutanoyl)dihydrolipoyllysine + Thiamin diphosphate (R07602, EC 1.2.4.4). Catalysed by 2-oxoisovalerate dehydrogenase E1 component subunit alpha: A3224_16185; 2-oxoisovalerate dehydrogenase E1 component subunit beta: A3224_16180.
  Links Thiamin diphosphate + (S)-3-Methyl-2-oxopentanoic acid and 2-Methyl-1-hydroxybutyl-ThPP. (S)-3-Methyl-2-oxopentanoic acid + Thiamin diphosphate <=> 2-Methyl-1-hydroxybutyl-ThPP + CO2 (R07603, EC 1.2.4.4). Catalysed by 2-oxoisovalerate dehydrogenase E1 component subunit alpha: A3224_16185; 2-oxoisovalerate dehydrogenase E1 component subunit beta: A3224_16180.
  Links 2-Methyl-1-hydroxybutyl-ThPP + Enzyme N6-(lipoyl)lysine and Thiamin diphosphate + [Dihydrolipoyllysine-residue (2-methylpropanoyl)transferase] S-(2-methylbutanoyl)dihydrolipoyllysine. 2-Methyl-1-hydroxybutyl-ThPP + Enzyme N6-(lipoyl)lysine <=> [Dihydrolipoyllysine-residue (2-methylpropanoyl)transferase] S-(2-methylbutanoyl)dihydrolipoyllysine + Thiamin diphosphate (R07604, EC 1.2.4.4). Catalysed by 2-oxoisovalerate dehydrogenase E1 component subunit alpha: A3224_16185; 2-oxoisovalerate dehydrogenase E1 component subunit beta: A3224_16180.
  [Dihydrolipoyllysine-residue succinyltransferase] S-glutaryldihydrolipoyllysine => Enzyme N6-(dihydrolipoyl)lysine + Glutaryl-CoA. Glutaryl-CoA + Enzyme N6-(dihydrolipoyl)lysine <=> CoA + [Dihydrolipoyllysine-residue succinyltransferase] S-glutaryldihydrolipoyllysine (R02571, EC 2.3.1.61). Catalysed by 2-oxoglutarate dehydrogenase E2 component (dihydrolipoamide succinyltransferase): A3224_05415.
  [Dihydrolipoyllysine-residue succinyltransferase] S-succinyldihydrolipoyllysine => Succinyl-CoA + Enzyme N6-(dihydrolipoyl)lysine. Succinyl-CoA + Enzyme N6-(dihydrolipoyl)lysine <=> CoA + [Dihydrolipoyllysine-residue succinyltransferase] S-succinyldihydrolipoyllysine (R02570, EC 2.3.1.61). Catalysed by 2-oxoglutarate dehydrogenase E2 component (dihydrolipoamide succinyltransferase): A3224_05415.

Modules complete in this genome:
  Glycine cleavage system (M00621)
  Pyruvate oxidation, pyruvate => acetyl-CoA (M00307)
  Lipoic acid biosynthesis, plants and bacteria, octanoyl-ACP => dihydrolipoyl-E2/H (M00881)
